Glycerophospholipid metabolism - Candidatus Arsenophonus nilaparvatae HZAU 001
KEGG pathway aniv00564
Organism: Candidatus Arsenophonus nilaparvatae HZAU 001
Derived from the reference map by orthology, which does not show that the pathway is active here.
Only part of this genome's gene assignments is listed here.
Class: Metabolism > Lipid metabolism

Reactions:
  sn-Glycerol 3-phosphate => 1-Acyl-sn-glycerol 3-phosphate. sn-Glycerol 3-phosphate + Acyl-CoA <=> 1-Acyl-sn-glycerol 3-phosphate + CoA (R00851, EC 2.3.1.15). Catalysed by glycerol-3-phosphate O-acyltransferase: plsB (WH390_00545).
